Organism: Glycine max
Source: MapMan bin assignment (MapMan store resource 533)

Genes assigned to this bin (5):
glyma.07g120200, LOC100795010, LOC100800601, LOC100812540, LOC100820439

MapMan bin: RNA biosynthesis > RNA polymerase II-dependent transcription > transcription initiation > TFIIa basal transcription factor heterodimer > large subunit
Identifier: 15.3.3.1.1
Parent bin: RNA biosynthesis > RNA polymerase II-dependent transcription > transcription initiation > TFIIa basal transcription factor heterodimer
